Cell wall organisation > cell wall proteins > hydroxyproline-rich glycoprotein activities > extensin activities > extensin glycosylation > beta-1,2-arabinosyltransferase (RRA)
Manihot esculenta, MapMan bin assignment (MapMan store resource 540)

Identifier: 21.4.1.3.3.3
Parent bin: Cell wall organisation > cell wall proteins > hydroxyproline-rich glycoprotein activities > extensin activities > extensin glycosylation

Genes assigned to this bin (2):
- LOC110602326 (arabinosyltransferase RRA3)
- LOC110606377 (arabinosyltransferase RRA3)
